# RNA biosynthesis > RNA polymerase I-dependent transcription > basal transcription factor (TFIa/RRN3)

Organism: Daucus carota
Source: MapMan bin assignment (PLAZA 5.0)

Genes assigned to this bin (1):
- DCAR_007550

Identifier: 15.2.1
Parent bin: RNA biosynthesis > RNA polymerase I-dependent transcription
